# Selenocompound metabolism - Candidatus Fermentimicrarchaeum limneticum
KEGG pathway flt00450
Organism: Candidatus Fermentimicrarchaeum limneticum (Prokaryotes > Archaea > Microcaldota > Fermentimicrarchaeum)
Genes are placed on KEGG's reference pathway by orthology. The organism may not use every step.
Class: Metabolism > Metabolism of other amino acids

[Reactions]
- L-Selenocysteine => L-Alanine + Hydrogen selenide. L-Selenocysteine + Reduced acceptor <=> Hydrogen selenide + L-Alanine + Acceptor (R03599, EC 4.4.1.16). Catalysed by cysteine desulfurase / selenocysteine lyase: Sv326_0799.
- L-Selenomethionine => Selenomethionyl-tRNA(Met). ATP + L-Selenomethionine + tRNA(Met) <=> AMP + Diphosphate + Selenomethionyl-tRNA(Met) (R04773, EC 6.1.1.10). Catalysed by methionyl-tRNA synthetase: Sv326_0740.
- Selenite => Hydrogen selenide. Hydrogen selenide + 3 NADP+ + 3 H2O <=> Selenite + 3 NADPH + 5 H+ (R03596, EC 1.8.1.9). Catalysed by thioredoxin reductase (NADPH): Sv326_0298, Sv326_0638.
- Methylselenic acid => Methaneselenol. 2 NADPH + 2 H+ + Methylselenic acid <=> 2 NADP+ + 2 H2O + Methaneselenol (R09372, EC 1.8.1.9). Catalysed by thioredoxin reductase (NADPH): Sv326_0298, Sv326_0638.
